Organism: Homo sapiens

Predicted complexes listed under this subunit:
1. ATIC, [this subunit] [hu.MAP3]
2. [this subunit], HADH, PPP1R14B [hu.MAP3]
3. TPPP, [this subunit], UAP1, RNPEP [hu.MAP2]

Subunit: PPA1